Organism: Hordeum vulgare
Source: MapMan bin assignment (PLAZA 5.0)

Genes assigned to this bin (1):
- Horvu_MOREX_2H01G724900

MapMan bin: RNA processing > pre-mRNA splicing > U6-associated LSm accessory ribonucleoprotein complex > component LSm7
Identifier: 16.2.3.7
Parent bin: RNA processing > pre-mRNA splicing > U6-associated LSm accessory ribonucleoprotein complex
